Organism: Cynoglossus semilaevis. Proteins placed by automatic annotation (unreviewed entries).

Member: molybdopterin-synthase adenylyltransferase (EC 2.7.7.80); molybdopterin synthase sulfurtransferase (EC 2.8.1.11). Genes: MOCS3 (A0A3P8UIC5)
  [molybdopterin-synthase sulfur-carrier protein]-C-terminal Gly-Gly + ATP + H(+) = [molybdopterin-synthase sulfur-carrier protein]-C-terminal Gly-Gly-AMP + diphosphate [RHEA:43616]
  [molybdopterin-synthase sulfur-carrier protein]-C-terminal Gly-Gly-AMP + S-sulfanyl-L-cysteinyl-[cysteine desulfurase] + AH2 = [molybdopterin-synthase sulfur-carrier protein]-C-terminal-Gly-aminoethanethioate + L-cysteinyl-[cysteine desulfurase] + A + AMP + 2 H(+) [RHEA:48612]
Member: molybdopterin synthase sulfurtransferase (EC 2.8.1.11); molybdopterin-synthase adenylyltransferase (EC 2.7.7.80). Genes: MOCS3 (A0A3P8UHD4)
  [molybdopterin-synthase sulfur-carrier protein]-C-terminal Gly-Gly-AMP + S-sulfanyl-L-cysteinyl-[cysteine desulfurase] + AH2 = [molybdopterin-synthase sulfur-carrier protein]-C-terminal-Gly-aminoethanethioate + L-cysteinyl-[cysteine desulfurase] + A + AMP + 2 H(+) [RHEA:48612]
  [molybdopterin-synthase sulfur-carrier protein]-C-terminal Gly-Gly + ATP + H(+) = [molybdopterin-synthase sulfur-carrier protein]-C-terminal Gly-Gly-AMP + diphosphate [RHEA:43616]
Member: tRNA carboxymethyluridine synthase (EC 2.3.1.311). Genes: ENSCSEG00000010569.1 (A0A3P8VMD8)
  uridine(34) in tRNA + acetyl-CoA + S-adenosyl-L-methionine + H2O = 5-(carboxymethyl)uridine(34) in tRNA + 5'-deoxyadenosine + L-methionine + CoA + 2 H(+) [RHEA:61020]
Other members. Genes: ENSCSEG00000002558.1 (A0A3P8UPZ1), ENSCSEG00000008340.1 (A0A3P8VEV8), CTU1 (A0A3P8VSR3), ENSCSEG00000012230.1 (A0A3P8VXP7), ENSCSEG00000013916.1 (A0A3P8W2L6), ENSCSEG00000014446.1 (A0A3P8W594), URM1 (A0A3P8WD39), CTU2 (A0A3P8WP33)

Pathway: 5-methoxycarbonylmethyl-2-thiouridine-tRNA biosynthesis (trna modification) in Cynoglossus semilaevis.
